phosphatidate metabolism, as a signaling molecule

Organism: Amaranthus hypochondriacus
Source: AhypochondriacusCyc enzyme list, placed on PMN pathways by enzyme name (computationally predicted pathway/genome database)

Steps:
1. a 1,2-diacyl-sn-glycerol 3-diphosphate + H2O => a phosphatidate + phosphate + H+ (EC 3.6.1.75; RXN-11277)
   enzyme: diacylglycerol pyrophosphate phosphatase, encoded by AH001713, AH005485, AH004190
   follows step 5
2. a 1-phosphatidyl-1D-myo-inositol 4,5-bisphosphate + H2O => a 1,2-diacyl-sn-glycerol + D-myo-inositol (1,4,5)-trisphosphate + H+ (EC 3.1.4.11; 3.1.4.11-RXN)
   enzyme: 1-phosphatidylinositol-4,5-bisphosphate phosphodiesterase, encoded by AH013818, AH013817, AH022662, AH023095, AH023094, AH023101, AH016378
3. ATP + a 1,2-diacyl-sn-glycerol => H+ + a phosphatidate + ADP (EC 2.7.1.107; DIACYLGLYKIN-RXN)
   enzyme: diacylglycerol kinase, encoded by AH001263, AH014374, AH020996, AH021024, AH017528, AH010369, AH009644
4. a phosphatidylcholine + H2O => a phosphatidate + choline + H+ (EC 3.1.4.4; PHOSCHOL-RXN)
   enzyme: phosphatidylcholine cholineesterase, encoded by AH013295, AH001981, AH000602, AH019010, AH018703, AH023212, AH014096, AH016281, AH004967, AH016802, AH017343, AH007620, AH006992, AH009203, AH004300
5. a phosphatidate + ATP <=> a 1,2-diacyl-sn-glycerol 3-diphosphate + ADP (EC 2.7.4; RXN-13336)
   no enzyme is linked to this step in the database
   follows step 1, 3

Genes (32): AH001713, AH005485, AH004190, AH013818, AH013817, AH022662, AH023095, AH023094, AH023101, AH016378, AH001263, AH014374, AH020996, AH021024, AH017528, AH010369, AH009644, AH013295, AH001981, AH000602, AH019010, AH018703, AH023212, AH014096, AH016281, AH004967, AH016802, AH017343, AH007620, AH006992, AH009203, AH004300

Identifier: PWY-7039
Synonyms: PA metabolism
Pathway class: Phospholipid Biosynthesis
Evidence in the reference record: computational

Summary (from the reference record of this pathway):
Phosphatidate (PA) is an intermediate in structural lipid biosynthesis (see phospholipid biosynthesis II and triacylglycerol biosynthesis). PA has also emerged as an important second messenger in plants as it was known for animals. In plants, PA is rapidly and transiently generated in response to a number of biotic (pathogens) and abiotic (such as cold and salt stress) stimulates (reviewed in [PMID 16023886]). Using a so-called differential labeling method, it was shown that there are two pathways, the phospholipase C and diacylglycerol kinase pathway (PLC pathway), and the phospholipase D pathway (PLD pathway), that generate PA as a signaling molecule in response to environmental signals (reviewed in [PMID 19394438]). In the PLC pathway, phosphatidylinositol-4,5-bisphosphate, derived from phosphatidylinositol, is converted to diacylglycerol which is rapidly phosphorylated to PA. In the PLD pathway, PA is directly formed from structural lipid phosphatidylcholine. The two pathways are differentially activated in response to different stimulates [PMID 16023886]. Once formed, PA can be further converted to diacylglycerol pyrophosphate (DGPP) by PA kinase (reviewed in [PMID 16469533]). This is a possible mechanism in PA attenuation. Interestingly, mammals do not seem to have PA kinase activity.
